L-cysteine biosynthesis III (from L-homocysteine)

Organism: Zea mays CML322
Source: MaizeGDB_E2P2_CML322 E2P2 pathway table (computationally predicted pathway/genome database)
The source copy stores no step order; order and directions below are inferred from shared metabolites.

Identifier: HOMOCYSDEGR-PWY
Synonyms: L-homocysteine degradation
Pathway class: L-cysteine Biosynthesis; L-homocysteine Degradation
Linked pathways: L-serine -> L-serine biosynthesis I
Evidence in the reference record: computational

Steps:
1. L-homocysteine + L-serine <=> H2O + L-cystathionine (EC 4.2.1.22; CYSTATHIONINE-BETA-SYNTHASE-RXN)
   enzyme: cystathionine beta-synthase, encoded by Zm00025ab009450
2. 2-iminobutanoate + H2O => 2-oxobutanoate + ammonium (EC 3.5.99.10; RXN-15123; spontaneous)
   enzyme: 2-iminobutanoate/2-iminopropanoate deaminase, encoded by Zm00025ab335010

Genes (2): Zm00025ab009450, Zm00025ab335010
